Pathway: Neuroactive ligand signaling - Phalaenopsis equestris
KEGG pathway peq04082
Organism: Phalaenopsis equestris (Eukaryotes > Plants > Monocots > Orchid family)
The steps and any description are KEGG's general ones. This genome's genes are matched to them by orthology.
Class: Environmental Information Processing > Signaling molecules and interaction

Neuroactive ligand signaling is a process where receptors and ligands on the cell membrane initiate intracellular signaling pathways. It plays a crucial role in the development of various brain disorders.

Interactions and regulation (reference wiring, genes placed by orthology):
- 4-Aminobutanoate is linked to 110021390 [SLC32A] group (110021390 [SLC32A], 110023345 [SLC32A], 110031760 [SLC32A], 110032602 [SLC32A], 110032807 [SLC32A], 110034491 [SLC32A], 110038160 [SLC32A], 110039441 [SLC32A]) (relation type not given).
- Glycine is linked to 110021390 [SLC32A] group (relation type not given).

Genes:
- 110030369: guanine nucleotide-binding protein subunit beta isoform X1 [K04536]
- 110021390: vacuolar amino acid transporter 1-like [K15015]
- 110023345: vacuolar amino acid transporter 1 isoform X1 [K15015]
- 110031760: vacuolar amino acid transporter 1-like [K15015]
- 110032602: amino acid transporter ANTL1-like [K15015]
- 110032807: vacuolar amino acid transporter 1-like [K15015]
- 110034491: vacuolar amino acid transporter 1-like [K15015]
- 110038160: vesicular inhibitory amino acid transporter-like [K15015]
- 110039441: vacuolar amino acid transporter 1-like [K15015]
